5-methoxycarbonylmethyl-2-thiouridine-tRNA biosynthesis in Hyalomma excavatum

Class: tRNA modification. Proteins placed by automatic annotation (unreviewed entries).

Member: tRNA carboxymethyluridine synthase (EC 2.3.1.311). Genes: A0A131XE76
  uridine(34) in tRNA + acetyl-CoA + S-adenosyl-L-methionine + H2O = 5-(carboxymethyl)uridine(34) in tRNA + 5'-deoxyadenosine + L-methionine + CoA + 2 H(+) [RHEA:61020]
Other members. Genes: A0A131X9T7, A0A131XD20, A0A131XFL9, A0A131XGB7, A0A131XGH9, A0A131XH96, A0A131XJ88
